PpGpp biosynthesis in Corynebacterium crudilactis

Class: Purine metabolism. Proteins placed by automatic annotation (unreviewed entries).

Sub-pathway: ppGpp from GTP
Step 1 of 2: GTP diphosphokinase (EC 2.7.6.5). Genes: ccrud_07990 (A0A172QTZ4)
  GTP + ATP = guanosine 3'-diphosphate 5'-triphosphate + AMP [RHEA:22088]
